A KEGG organism pathway
Organism: Dactylosporangium fulvum (Prokaryotes > Bacteria > Actinomycetota > Dactylosporangium)
Derived from the reference map by orthology, which does not show that the pathway is active here.

[Reactions]
L-Glutamate => gamma-L-Glutamyl-L-cysteine. ATP + L-Glutamate + L-Cysteine <=> ADP + Orthophosphate + gamma-L-Glutamyl-L-cysteine (R00894, EC 6.3.2.2). Catalysed by glutamate---cysteine ligase: Dfulv_24125, Dfulv_25590, egtA (Dfulv_30235); glutamate---cysteine ligase / carboxylate-amine ligase: Dfulv_37480.
5-Oxoproline => L-Glutamate. ATP + 5-Oxoproline + 2 H2O <=> ADP + Orthophosphate + L-Glutamate (R00251, EC 3.5.2.9). Catalysed by 5-oxoprolinase (ATP-hydrolysing): Dfulv_31150; 5-oxoprolinase (ATP-hydrolysing) subunit A: Dfulv_00545.
NADPH + Glutathione disulfide => NADP+ + Glutathione. 2 Glutathione + NADP+ <=> Glutathione disulfide + NADPH + H+ (R00115, EC 1.8.1.7). Catalysed by glutathione reductase (NADPH): Dfulv_22630.
Glutathione => Glutathione disulfide. Hydrogen peroxide + 2 Glutathione <=> Glutathione disulfide + 2 H2O (R00274, EC 1.11.1.9). Catalysed by glutathione peroxidase: Dfulv_07665.
Glutathione => Cys-Gly + L-Glutamate. Glutathione + H2O <=> Cys-Gly + L-Glutamate (R00494, EC 3.4.19.13). Catalysed by gamma-glutamyltranspeptidase / glutathione hydrolase: Dfulv_03590, Dfulv_34105, ggt (Dfulv_46935).
Cys-Gly => Glycine + L-Cysteine. Cys-Gly + H2O <=> L-Cysteine + Glycine (R00899, EC 3.4.11.1, 3.4.11.2). Catalysed by leucyl aminopeptidase: Dfulv_04395, Dfulv_39680; aminopeptidase N: pepN (Dfulv_06440), pepN (Dfulv_42470).
Glutathione + L-Amino acid => (5-L-Glutamyl)-L-amino acid + Cys-Gly. Glutathione + L-Amino acid <=> Cys-Gly + (5-L-Glutamyl)-L-amino acid (R01262, EC 2.3.2.2). Catalysed by gamma-glutamyltranspeptidase / glutathione hydrolase: Dfulv_03590, Dfulv_34105, ggt.
R-S-Glutathione => R-S-Cysteinylglycine + L-Glutamate. R-S-Glutathione + H2O <=> R-S-Cysteinylglycine + L-Glutamate (R03916, EC 2.3.2.2). Catalysed by gamma-glutamyltranspeptidase / glutathione hydrolase: Dfulv_03590, Dfulv_34105, ggt.
R-S-Cysteinylglycine => S-Substituted L-cysteine + Glycine. R-S-Cysteinylglycine + H2O <=> S-Substituted L-cysteine + Glycine (R04951, EC 3.4.11.1, 3.4.11.2). Catalysed by leucyl aminopeptidase: Dfulv_04395, Dfulv_39680; aminopeptidase N: pepN.
NADP+ => NADPH. Isocitrate + NADP+ <=> 2-Oxoglutarate + CO2 + NADPH + H+ (R00267, EC 1.1.1.42). Catalysed by isocitrate dehydrogenase: Dfulv_43865.
NADP+ => NADPH. 6-Phospho-D-gluconate + NADP+ <=> D-Ribulose 5-phosphate + CO2 + NADPH + H+ (R01528, EC 1.1.1.44). Catalysed by 6-phosphogluconate dehydrogenase: gnd (Dfulv_00015), gndA (Dfulv_30200).
NADP+ => NADPH. beta-D-Glucose 6-phosphate + NADP+ <=> D-Glucono-1,5-lactone 6-phosphate + NADPH + H+ (R02736, EC 1.1.1.363, 1.1.1.49). Catalysed by glucose-6-phosphate 1-dehydrogenase: zwf (Dfulv_09585), Dfulv_19585, zwf (Dfulv_30105).
L-Ornithine => Putrescine. L-Ornithine <=> Putrescine + CO2 (R00670, EC 4.1.1.17). Catalysed by ornithine decarboxylase: Dfulv_24825.
Putrescine => Spermidine. S-Adenosylmethioninamine + Putrescine <=> 5'-Methylthioadenosine + Spermidine (R01920, EC 2.5.1.16). Catalysed by spermidine synthase: Dfulv_18970.
Cadaverine => Aminopropylcadaverine. S-Adenosylmethioninamine + Cadaverine <=> 5'-Methylthioadenosine + Aminopropylcadaverine (R08359, EC 2.5.1.16). Catalysed by spermidine synthase: Dfulv_18970.

This pathway is Glutathione metabolism - Dactylosporangium fulvum.
KEGG pathway dfu00480
Class: Metabolism > Metabolism of other amino acids
